Pathway: Valine, leucine and isoleucine biosynthesis - Echinococcus granulosus (hydatid tapeworm)
KEGG pathway egl00290
Organism: Echinococcus granulosus (hydatid tapeworm) (Eukaryotes > Animals > other Protostomes > Flatworms)
Projected from a reference pathway through KEGG orthologs, so not all of it need apply to this organism.
Only part of this genome's gene assignments is listed here.
Class: Metabolism > Amino acid metabolism

Reactions:
  L-Threonine => 2-Oxobutanoate. L-Threonine <=> 2-Oxobutanoate + Ammonia (R00996, EC 4.3.1.19). Catalysed by L-serine/L-threonine ammonia-lyase: EGR_05924.
